A KEGG organism pathway
Organism: Planococcus kocurii (Prokaryotes > Bacteria > Bacilli > Planococcus)
Derived from the reference map by orthology, which does not show that the pathway is active here.

Reaction sequence 1 (genes listed for only part of it)
1) GTP => 2,5-Diamino-6-(5-phospho-D-ribosylamino)pyrimidin-4(3H)-one. GTP + 4 H2O <=> Formate + 2,5-Diamino-6-(5-phospho-D-ribosylamino)pyrimidin-4(3H)-one + 2 Orthophosphate (R00425, EC 3.5.4.25). Catalysed by GTP cyclohydrolase II: AUO94_15580.
2) 2,5-Diamino-6-(5-phospho-D-ribosylamino)pyrimidin-4(3H)-one => 5-Amino-6-(5'-phosphoribosylamino)uracil. 2,5-Diamino-6-(5-phospho-D-ribosylamino)pyrimidin-4(3H)-one + H2O <=> 5-Amino-6-(5'-phosphoribosylamino)uracil + Ammonia (R03459, EC 3.5.4.26). Catalysed by diaminohydroxyphosphoribosylaminopyrimidine deaminase / 5-amino-6-(5-phosphoribosylamino)uracil reductase: AUO94_15585.
3) 5-Amino-6-(5'-phosphoribosylamino)uracil => 5-Amino-6-(5'-phospho-D-ribitylamino)uracil. 5-Amino-6-(5'-phospho-D-ribitylamino)uracil + NADP+ <=> 5-Amino-6-(5'-phosphoribosylamino)uracil + NADPH + H+ (R03458, EC 1.1.1.193). Catalysed by diaminohydroxyphosphoribosylaminopyrimidine deaminase / 5-amino-6-(5-phosphoribosylamino)uracil reductase: AUO94_15585.
4) 5-Amino-6-(5'-phospho-D-ribitylamino)uracil => 5-Amino-6-(1-D-ribitylamino)uracil. 5-Amino-6-(5'-phospho-D-ribitylamino)uracil + H2O <=> 5-Amino-6-(1-D-ribitylamino)uracil + Orthophosphate (R07280, EC 3.1.3.104). Catalysed by 5-amino-6-(5-phospho-D-ribitylamino)uracil phosphatase: AUO94_05065.
5) New starting compound: D-Ribulose 5-phosphate => L-3,4-Dihydroxybutan-2-one 4-phosphate. Reaction R07281. No gene is listed for this step.
6) 5-Amino-6-(1-D-ribitylamino)uracil + L-3,4-Dihydroxybutan-2-one 4-phosphate => 6,7-Dimethyl-8-(D-ribityl)lumazine. 5-Amino-6-(1-D-ribitylamino)uracil + L-3,4-Dihydroxybutan-2-one 4-phosphate <=> 6,7-Dimethyl-8-(D-ribityl)lumazine + 2 H2O + Orthophosphate (R04457, EC 2.5.1.78). Catalysed by 6,7-dimethyl-8-ribityllumazine synthase: ribH (AUO94_02495).
7) 6,7-Dimethyl-8-(D-ribityl)lumazine => Riboflavin. 2 6,7-Dimethyl-8-(D-ribityl)lumazine <=> Riboflavin + 5-Amino-6-(1-D-ribitylamino)uracil (R00066, EC 2.5.1.9). Catalysed by riboflavin synthase: AUO94_02485.
8) Riboflavin => FMN. ATP + Riboflavin <=> ADP + FMN (R00549, EC 2.7.1.26). Catalysed by riboflavin kinase / FMN adenylyltransferase: AUO94_06315.
9) FMN => FAD. ATP + FMN <=> Diphosphate + FAD (R00161, EC 2.7.7.2). Catalysed by riboflavin kinase / FMN adenylyltransferase: AUO94_06315.

Further reactions
  FMN => Reduced FMN. Reduced FMN + NADP+ <=> FMN + NADPH + H+ (R05706, EC 1.5.1.38). Catalysed by FMN reductase: AUO94_03230; FMN reductase (NADPH): AUO94_14910.
  Dimethylallyl diphosphate => Dimethylallyl phosphate. Dimethylallyl diphosphate + H2O <=> Dimethylallyl phosphate + Orthophosphate (R12896, EC 3.6.1.-). Catalysed by ADP-ribose diphosphatase: AUO94_06570, AUO94_07225.
  Prenol => Dimethylallyl phosphate. Prenol + ATP <=> Dimethylallyl phosphate + ADP (R12897, EC 2.7.1.-). Catalysed by hydroxyethylthiazole kinase: AUO94_02030.

This pathway is Riboflavin metabolism - Planococcus kocurii.
KEGG pathway pku00740
Class: Metabolism > Metabolism of cofactors and vitamins
